Vesicle trafficking > post-Golgi trafficking > target membrane fusion > regulation > regulatory protein (TMS)
Brassica napus, MapMan bin assignment (PLAZA 5.0)

Identifier: 22.3.5.2.3
Parent bin: Vesicle trafficking > post-Golgi trafficking > target membrane fusion > regulation

Genes assigned to this bin (5):
A03p63680 A10p30730 C02p02420 C07p61240 C09p71220
